A KEGG organism pathway
Organism: Neophocaena asiaeorientalis asiaeorientalis (Yangtze finless porpoise) (Eukaryotes > Animals > Mammals > Artiodactyla)
The steps and any description are KEGG's general ones. This genome's genes are matched to them by orthology.

Reaction sequence 1:
1. Pyruvate + Thiamin diphosphate => 2-(alpha-Hydroxyethyl)thiamine diphosphate. Pyruvate + Thiamin diphosphate <=> 2-(alpha-Hydroxyethyl)thiamine diphosphate + CO2 (R00014, EC 1.2.4.1). Catalysed by pyruvate dehydrogenase E1 component subunit alpha: PDHA2 (112393810), PDHA1 (112394989); pyruvate dehydrogenase E1 component subunit beta: PDHB (112400505).
2. 2-(alpha-Hydroxyethyl)thiamine diphosphate + Enzyme N6-(lipoyl)lysine <=> [Dihydrolipoyllysine-residue acetyltransferase] S-acetyldihydrolipoyllysine + Thiamin diphosphate (R03270, EC 1.2.4.1). Catalysed by pyruvate dehydrogenase E1 component subunit alpha: PDHA2, PDHA1; pyruvate dehydrogenase E1 component subunit beta: PDHB.
3. [Dihydrolipoyllysine-residue acetyltransferase] S-acetyldihydrolipoyllysine => Acetyl-CoA + Enzyme N6-(dihydrolipoyl)lysine. Acetyl-CoA + Enzyme N6-(dihydrolipoyl)lysine <=> CoA + [Dihydrolipoyllysine-residue acetyltransferase] S-acetyldihydrolipoyllysine (R02569, EC 2.3.1.12). Catalysed by pyruvate dehydrogenase E2 component (dihydrolipoyllysine-residue acetyltransferase): DLAT (112405733).
Alternative to steps 1-3: Pyruvate => Acetyl-CoA. Pyruvate + CoA + NAD+ <=> Acetyl-CoA + CO2 + NADH + H+ (R00209, EC 1.2.1.104). Catalysed by pyruvate dehydrogenase E1 component subunit alpha: PDHA2, PDHA1; pyruvate dehydrogenase E1 component subunit beta: PDHB; dihydrolipoyl dehydrogenase: DLD (112397923); pyruvate dehydrogenase E2 component (dihydrolipoyllysine-residue acetyltransferase): DLAT.
4. Enzyme N6-(dihydrolipoyl)lysine <=> Enzyme N6-(lipoyl)lysine. Enzyme N6-(dihydrolipoyl)lysine + NAD+ <=> Enzyme N6-(lipoyl)lysine + NADH + H+ (R07618, EC 1.8.1.4). Catalysed by dihydrolipoyl dehydrogenase: DLD.

Reaction sequence 2:
1. Glycine + Lipoylprotein <=> [Protein]-S8-aminomethyldihydrolipoyllysine + CO2 (R03425, EC 1.4.4.2). Catalysed by glycine cleavage system P protein (glycine dehydrogenase): GLDC (112392520).
2. [Protein]-S8-aminomethyldihydrolipoyllysine + Tetrahydrofolate <=> Dihydrolipoylprotein + 5,10-Methylenetetrahydrofolate + Ammonia (R04125, EC 2.1.2.10). Catalysed by glycine cleavage system T protein (aminomethyltransferase): AMT (112394876).
3. Dihydrolipoylprotein <=> Lipoylprotein. Dihydrolipoylprotein + NAD+ <=> Lipoylprotein + NADH + H+ (R03815, EC 1.8.1.4). Catalysed by dihydrolipoyl dehydrogenase: DLD.
4. From the substrate of step 2: Glycine + Tetrahydrofolate => Ammonia + 5,10-Methylenetetrahydrofolate. Glycine + Tetrahydrofolate + NAD+ <=> 5,10-Methylenetetrahydrofolate + Ammonia + CO2 + NADH + H+ (R01221, EC 1.4.1.27). Catalysed by glycine cleavage system P protein (glycine dehydrogenase): GLDC; dihydrolipoyl dehydrogenase: DLD; glycine cleavage system T protein (aminomethyltransferase): AMT.

Reaction sequence 3:
1. Octanoyl-[acp] => [Glycine cleavage system H]-N6-octanoyl-L-lysine. Octanoyl-[acp] + Glycine cleavage system H <=> [Glycine cleavage system H]-N6-octanoyl-L-lysine + Acyl-carrier protein (R12428, EC 2.3.1.181). Catalysed by lipoyl(octanoyl) transferase 2: LIPT2 (112411107).
2. [Glycine cleavage system H]-N6-octanoyl-L-lysine => Dihydrolipoylprotein. [Glycine cleavage system H]-N6-octanoyl-L-lysine + [Fe-S] cluster scaffold protein carrying a [4Fe-4S]2+ cluster + 2 S-Adenosyl-L-methionine + 2 Reduced [2Fe-2S] ferredoxin + 8 H+ <=> Dihydrolipoylprotein + [Fe-S] cluster scaffold protein + 2 Hydrogen sulfide + 4 Fe2+ + 2 L-Methionine + 2 5'-Deoxyadenosine + 2 Oxidized [2Fe-2S] ferredoxin (R12424, EC 2.8.1.8). Catalysed by lipoyl synthase: LIAS (112390656).
3. Dihydrolipoylprotein => Enzyme N6-(dihydrolipoyl)lysine. Dihydrolipoylprotein + Lipoyl-carrier protein E2 <=> Glycine cleavage system H + Enzyme N6-(dihydrolipoyl)lysine (R12432, EC 2.3.1.204). Catalysed by lipoyltransferase 1: LIPT1 (112398958).

Reaction sequence 4:
1. Octanoyl-[acp] => [Lipoyl-carrier protein E2]-N6-octanoyl-L-lysine. Octanoyl-[acp] + Lipoyl-carrier protein E2 <=> [Lipoyl-carrier protein E2]-N6-octanoyl-L-lysine + Acyl-carrier protein (R12427, EC 2.3.1.181). Catalysed by lipoyltransferase 1: LIPT1.
2. [Lipoyl-carrier protein E2]-N6-octanoyl-L-lysine => Enzyme N6-(dihydrolipoyl)lysine. [Lipoyl-carrier protein E2]-N6-octanoyl-L-lysine + [Fe-S] cluster scaffold protein carrying a [4Fe-4S]2+ cluster + 2 S-Adenosyl-L-methionine + 2 Reduced [2Fe-2S] ferredoxin + 8 H+ <=> Enzyme N6-(dihydrolipoyl)lysine + [Fe-S] cluster scaffold protein + 2 Hydrogen sulfide + 4 Fe2+ + 2 L-Methionine + 2 5'-Deoxyadenosine + 2 Oxidized [2Fe-2S] ferredoxin (R12423, EC 2.8.1.8). Catalysed by lipoyl synthase: LIAS.
3. From the substrate of step 1: Octanoyl-[acp] => [Glycine cleavage system H]-N6-octanoyl-L-lysine. Reaction R12428 (LIPT2), as in step 1 of reaction sequence 3.
4. [Glycine cleavage system H]-N6-octanoyl-L-lysine => Dihydrolipoylprotein. Reaction R12424 (LIAS), as in step 2 of reaction sequence 3.

Further reactions:
Links Enzyme N6-(dihydrolipoyl)lysine + 2-Methylpropanoyl-CoA and [Dihydrolipoyllysine-residue (2-methylpropanoyl)transferase] S-(2-methylpropanoyl)dihydrolipoyllysine. 2-Methylpropanoyl-CoA + Enzyme N6-(dihydrolipoyl)lysine <=> CoA + [Dihydrolipoyllysine-residue (2-methylpropanoyl)transferase] S-(2-methylpropanoyl)dihydrolipoyllysine (R02662, EC 2.3.1.168). Catalysed by 2-oxoisovalerate dehydrogenase E2 component (dihydrolipoyl transacylase): DBT (112403657).
Links Enzyme N6-(dihydrolipoyl)lysine + (S)-2-Methylbutanoyl-CoA and [Dihydrolipoyllysine-residue (2-methylpropanoyl)transferase] S-(2-methylbutanoyl)dihydrolipoyllysine. (S)-2-Methylbutanoyl-CoA + Enzyme N6-(dihydrolipoyl)lysine <=> CoA + [Dihydrolipoyllysine-residue (2-methylpropanoyl)transferase] S-(2-methylbutanoyl)dihydrolipoyllysine (R03174, EC 2.3.1.168). Catalysed by 2-oxoisovalerate dehydrogenase E2 component (dihydrolipoyl transacylase): DBT.
Links Enzyme N6-(dihydrolipoyl)lysine + 3-Methylbutanoyl-CoA and [Dihydrolipoyllysine-residue (2-methylpropanoyl)transferase] S-(3-methylbutanoyl)dihydrolipoyllysine. 3-Methylbutanoyl-CoA + Enzyme N6-(dihydrolipoyl)lysine <=> CoA + [Dihydrolipoyllysine-residue (2-methylpropanoyl)transferase] S-(3-methylbutanoyl)dihydrolipoyllysine (R04097, EC 2.3.1.168). Catalysed by 2-oxoisovalerate dehydrogenase E2 component (dihydrolipoyl transacylase): DBT.
2-Oxoglutarate + Thiamin diphosphate => 3-Carboxy-1-hydroxypropyl-ThPP. 2-Oxoglutarate + Thiamin diphosphate <=> 3-Carboxy-1-hydroxypropyl-ThPP + CO2 (R00621, EC 1.2.4.2). Catalysed by 2-oxoglutarate dehydrogenase E1 component: OGDHL (112395718), OGDH (112399507).
3-Carboxy-1-hydroxypropyl-ThPP + Enzyme N6-(lipoyl)lysine <=> [Dihydrolipoyllysine-residue succinyltransferase] S-succinyldihydrolipoyllysine + Thiamin diphosphate (R03316, EC 1.2.4.2). Catalysed by 2-oxoglutarate dehydrogenase E1 component: OGDHL, OGDH.
Links Thiamin diphosphate + 3-Methyl-2-oxobutanoic acid and 2-Methyl-1-hydroxypropyl-ThPP. 3-Methyl-2-oxobutanoic acid + Thiamin diphosphate <=> 2-Methyl-1-hydroxypropyl-ThPP + CO2 (R07599, EC 1.2.4.4). Catalysed by 2-oxoisovalerate dehydrogenase E1 component subunit alpha: BCKDHA (112415404); 2-oxoisovalerate dehydrogenase E1 component subunit beta: BCKDHB (112407970).
Links 2-Methyl-1-hydroxypropyl-ThPP + Enzyme N6-(lipoyl)lysine and Thiamin diphosphate + [Dihydrolipoyllysine-residue (2-methylpropanoyl)transferase] S-(2-methylpropanoyl)dihydrolipoyllysine. 2-Methyl-1-hydroxypropyl-ThPP + Enzyme N6-(lipoyl)lysine <=> [Dihydrolipoyllysine-residue (2-methylpropanoyl)transferase] S-(2-methylpropanoyl)dihydrolipoyllysine + Thiamin diphosphate (R07600, EC 1.2.4.4). Catalysed by 2-oxoisovalerate dehydrogenase E1 component subunit alpha: BCKDHA; 2-oxoisovalerate dehydrogenase E1 component subunit beta: BCKDHB.
Links Thiamin diphosphate + 4-Methyl-2-oxopentanoate and 3-Methyl-1-hydroxybutyl-ThPP. 4-Methyl-2-oxopentanoate + Thiamin diphosphate <=> 3-Methyl-1-hydroxybutyl-ThPP + CO2 (R07601, EC 1.2.4.4). Catalysed by 2-oxoisovalerate dehydrogenase E1 component subunit alpha: BCKDHA; 2-oxoisovalerate dehydrogenase E1 component subunit beta: BCKDHB.
Links 3-Methyl-1-hydroxybutyl-ThPP + Enzyme N6-(lipoyl)lysine and Thiamin diphosphate + [Dihydrolipoyllysine-residue (2-methylpropanoyl)transferase] S-(3-methylbutanoyl)dihydrolipoyllysine. 3-Methyl-1-hydroxybutyl-ThPP + Enzyme N6-(lipoyl)lysine <=> [Dihydrolipoyllysine-residue (2-methylpropanoyl)transferase] S-(3-methylbutanoyl)dihydrolipoyllysine + Thiamin diphosphate (R07602, EC 1.2.4.4). Catalysed by 2-oxoisovalerate dehydrogenase E1 component subunit alpha: BCKDHA; 2-oxoisovalerate dehydrogenase E1 component subunit beta: BCKDHB.
Links Thiamin diphosphate + (S)-3-Methyl-2-oxopentanoic acid and 2-Methyl-1-hydroxybutyl-ThPP. (S)-3-Methyl-2-oxopentanoic acid + Thiamin diphosphate <=> 2-Methyl-1-hydroxybutyl-ThPP + CO2 (R07603, EC 1.2.4.4). Catalysed by 2-oxoisovalerate dehydrogenase E1 component subunit alpha: BCKDHA; 2-oxoisovalerate dehydrogenase E1 component subunit beta: BCKDHB.
Links 2-Methyl-1-hydroxybutyl-ThPP + Enzyme N6-(lipoyl)lysine and Thiamin diphosphate + [Dihydrolipoyllysine-residue (2-methylpropanoyl)transferase] S-(2-methylbutanoyl)dihydrolipoyllysine. 2-Methyl-1-hydroxybutyl-ThPP + Enzyme N6-(lipoyl)lysine <=> [Dihydrolipoyllysine-residue (2-methylpropanoyl)transferase] S-(2-methylbutanoyl)dihydrolipoyllysine + Thiamin diphosphate (R07604, EC 1.2.4.4). Catalysed by 2-oxoisovalerate dehydrogenase E1 component subunit alpha: BCKDHA; 2-oxoisovalerate dehydrogenase E1 component subunit beta: BCKDHB.
Thiamin diphosphate + 2-Oxoadipate => 4-Carboxy-1-hydroxybutyryl-ThPP. 2-Oxoadipate + Thiamin diphosphate <=> 4-Carboxy-1-hydroxybutyryl-ThPP + CO2 (R13166, EC 1.2.4.-). Catalysed by 2-oxoadipate dehydrogenase E1 component: DHTKD1 (112392454).
4-Carboxy-1-hydroxybutyryl-ThPP + Enzyme N6-(lipoyl)lysine <=> [Dihydrolipoyllysine-residue succinyltransferase] S-glutaryldihydrolipoyllysine + Thiamin diphosphate (R13167, EC 1.2.4.-). Catalysed by 2-oxoadipate dehydrogenase E1 component: DHTKD1.
[Dihydrolipoyllysine-residue succinyltransferase] S-glutaryldihydrolipoyllysine => Enzyme N6-(dihydrolipoyl)lysine + Glutaryl-CoA. Glutaryl-CoA + Enzyme N6-(dihydrolipoyl)lysine <=> CoA + [Dihydrolipoyllysine-residue succinyltransferase] S-glutaryldihydrolipoyllysine (R02571, EC 2.3.1.61). Catalysed by 2-oxoglutarate dehydrogenase E2 component (dihydrolipoamide succinyltransferase): DLST (112394864).
[Dihydrolipoyllysine-residue succinyltransferase] S-succinyldihydrolipoyllysine => Succinyl-CoA + Enzyme N6-(dihydrolipoyl)lysine. Succinyl-CoA + Enzyme N6-(dihydrolipoyl)lysine <=> CoA + [Dihydrolipoyllysine-residue succinyltransferase] S-succinyldihydrolipoyllysine (R02570, EC 2.3.1.61). Catalysed by 2-oxoglutarate dehydrogenase E2 component (dihydrolipoamide succinyltransferase): DLST.
(R)-Lipoate => Lipoyl-AMP. ATP + (R)-Lipoate <=> Diphosphate + Lipoyl-AMP (R07770, EC 6.3.1.20). Catalysed by medium-chain acyl-CoA ligase / lipoate-activating enzyme: ACSM1 (112399248).
Lipoyl-AMP => Enzyme N6-(lipoyl)lysine. Lipoyl-AMP + Lipoyl-carrier protein E2 <=> Enzyme N6-(lipoyl)lysine + AMP (R12450). Catalysed by lipoyltransferase 1: LIPT1.

This pathway is Lipoic acid metabolism - Neophocaena asiaeorientalis asiaeorientalis (Yangtze finless porpoise).
KEGG pathway nasi00785
Class: Metabolism > Metabolism of cofactors and vitamins

Modules complete in this genome:
Glycine cleavage system (M00621)
Pyruvate oxidation, pyruvate => acetyl-CoA (M00307)
Lipoic acid biosynthesis, eukaryotes, octanoyl-ACP => dihydrolipoyl-H (M00882)
Lipoic acid biosynthesis, animals and bacteria, octanoyl-ACP => dihydrolipoyl-H => dihydrolipoyl-E2 (M00883)
